Organism: Rattus norvegicus (translated from human by orthology)
Evidence: text mining, prediction, high-throughput screens or automatic expansion of pathway diagrams; not curated as such by hand

Text-mined or predicted regulation:
1. Transcription factors without a cited paper, each regulates transcription of [this gene product]: A0A8I5ZMQ8, Egr1, Foxa1, Gata2, Hnf4a [PAZAR, DoRothEA confidence D]; A0A8I6AEB9 [ReMap, DoRothEA confidence D]; Spi1 [ARACNe-GTEx, PAZAR, DoRothEA confidence D]

Target: A6JJ34
Identifier: A6JJ34